Energy Metabolism in Jiangella muralis DSM 45357
Subsystem of EMBL GEMs Jiangella muralis DSM 45357, a genome-scale metabolic model of Jiangella muralis DSM 45357. It holds 3 reactions and 3 genes.
The model file names no subsystems; reactions are grouped by the subsystem or pathway that their identifiers have in BiGG, VMH, KEGG or MetaCyc, so a group may be only a fragment of its pathway.

1. Menaquinone:FAD oxidoreductase (FADMQOR)
   FADH2 + Menaquinone 8 → FAD + Menaquinol 8  (cytosol)
   Genes: WP_053204893.1 and WP_053205081.1 and WP_053205082.1

2. Ferredoxin NADPH linked hydrogenase (HYDFDN2r)
   2 H2 + NADP+ + Ferredoxin (oxidized form 4:2) ⇌ 3 H+ + NADPH + Ferredoxin (reduced form 4:2)  (cytosol)

3. NAD:FAD oxidoreductase (NADFADOR)
   FADH2 + 2 NAD+ + Ferredoxin (reduced form 4:2) ⇌ FAD + 2 NADH + Ferredoxin (oxidized form 4:2)  (cytosol)
   Genes: WP_053205081.1 and WP_053205082.1

Genes: WP_053204893.1, WP_053205081.1, WP_053205082.1